Organism: Streptomyces gilvosporeus. Proteins placed by automatic annotation (unreviewed entries).

Member: anhydro-N-acetylmuramic acid kinase (EC 2.7.1.170). Genes: anmK (B1H19_00525, A0A1V0U1U1)
  1,6-anhydro-N-acetyl-beta-muramate + ATP + H2O = N-acetyl-D-muramate 6-phosphate + ADP + H(+) [RHEA:24952]

Pathway: peptidoglycan recycling (cell wall biogenesis) in Streptomyces gilvosporeus.
